Organism: Sus scrofa

Receptors in cell-cell communication lists:
- [this ligand]: listed by ConnectomeDB2025; inferred from the human pair; PMID 20679223, 25171406

Ligand: LOC100621701